# Nucleotide metabolism > pyrimidines > catabolism > dihydopyrimidine aminohydrolase (PYD2)

Organism: Beta vulgaris subsp. vulgaris
Source: MapMan bin assignment (MapMan store resource 534)

Genes assigned to this bin (1):
- bv4_073850_uqnm

Identifier: 6.2.4.4
Parent bin: Nucleotide metabolism > pyrimidines > catabolism
